Organism: Pseudomonas azotoformans. Proteins placed by automatic annotation (unreviewed entries).

Sub-pathway: malonyl-CoA from acetyl-CoA
Step 1 of 1: biotin carboxylase (EC 6.3.4.14). Genes: BLL37_19350 (A0A1V2JF12)
  N(6)-biotinyl-L-lysyl-[protein] + hydrogencarbonate + ATP = N(6)-carboxybiotinyl-L-lysyl-[protein] + ADP + phosphate + H(+) [RHEA:13501]
Step 1 of 1: acetyl-CoA carboxytransferase (EC 2.1.3.15). Genes: accA (BLL37_07420, A0A1V2JNC6), accD (BLL37_05265, A0A1V2JUB3)
  N(6)-carboxybiotinyl-L-lysyl-[protein] + acetyl-CoA = N(6)-biotinyl-L-lysyl-[protein] + malonyl-CoA [RHEA:54728]

Pathway: malonyl-CoA biosynthesis (lipid metabolism) in Pseudomonas azotoformans.
